Organism: Quercus lobata. Proteins placed by automatic annotation (unreviewed entries).

Member: ribonucleoside-diphosphate reductase (EC 1.17.4.1). Genes: LOC115994875 (A0A7N2LY60)
  a 2'-deoxyribonucleoside 5'-diphosphate + [thioredoxin]-disulfide + H2O = a ribonucleoside 5'-diphosphate + [thioredoxin]-dithiol [RHEA:23252]

Pathway: DNA replication (genetic information processing) in Quercus lobata.
